EMBL GEMs Nocardia transvalensis NBRC 15921: Murein Biosynthesis
Organism: Nocardia transvalensis NBRC 15921
3 reactions and 5 genes.
The model file names no subsystems; reactions are grouped by the subsystem or pathway that their identifiers have in BiGG, VMH, KEGG or MetaCyc, so a group may be only a fragment of its pathway.

1. Murein D,D-carboxypeptidase (murein5p4p) (periplasm), EC 3.4.16.4
   H2O + Two linked disacharide pentapeptide and tetrapeptide murein units (uncrosslinked, middle of chain) → D-Alanine + Two linked disacharide tetrapeptide murein units (uncrosslinked, middle of chain)  (periplasm)
   Genes: WP_085995605.1

2. Murein polymerizing transglycosylase
   2 Undecaprenyl-diphospho-N-acetylmuramoyl-(N-acetylglucosamine)-L-ala-D-glu-meso-2,6-diaminopimeloyl-D-ala-D-ala [cytosol] → 2 H+ [cytosol] + 2 Undecaprenyl diphosphate [cytosol] + Two linked disacharide pentapeptide murein units (uncrosslinked, middle of chain) [periplasm]
   Genes: WP_040744046.1

3. Murein crosslinking transpeptidase 1A:(A2pm->D-ala) (periplasm)
   Two linked disacharide pentapeptide murein units (uncrosslinked, middle of chain) → D-Alanine + Two disacharide linked murein units, pentapeptide crosslinked tetrapeptide (A2pm->D-ala) (middle of chain)  (periplasm)
   Genes: WP_040744275.1 or WP_040747755.1 or WP_083905526.1